Glycine biosynthesis in Cysteiniphilum litorale

Class: Amino-acid biosynthesis. Proteins placed by automatic annotation (unreviewed entries).

Sub-pathway: glycine from L-serine
Step 1 of 1: glycine hydroxymethyltransferase (EC 2.1.2.1). Genes: glyA1 (GCM10010995_20080, A0A8J2Z5P7)
  (6R)-5,10-methylene-5,6,7,8-tetrahydrofolate + glycine + H2O = (6S)-5,6,7,8-tetrahydrofolate + L-serine [RHEA:15481]
